2759694.3 (emmamglass/bacterialvaginosis_interactions): Purine metabolism
Organism: Gardnerella massiliensis
56 reactions and 60 genes.
The model file names no subsystems; reactions are grouped by the subsystem or pathway that their identifiers have in BiGG, VMH, KEGG or MetaCyc, so a group may be only a fragment of its pathway.
Identifiers like naa:Nps_03390 are KEGG genes, often of other species, which seem to stand in for this genome's matching genes.

1. 2'-Deoxyguanosine 5'-diphosphate:oxidized-thioredoxin (rxn30429_c), EC 1.17.4.1
   GDP + trdrd <-> dGDP + H2O + trdox  (cytosol)
   Genes: naa:Nps_03390 or jpo:G7058_09485 or gva:HMPREF0424_0177 or gvg:HMPREF0421_21333

2. Dgmp Phosphotransferase (rxn32939_c), EC 2.7.4.12, 2.7.4.8
   dGMP + ATP + H+ <-> ADP + dGDP  (cytosol)
   Genes: gva:HMPREF0424_0915

3. dATP:pyruvate O2-phosphotransferase (rxn35430_c), EC 2.7.1.40
   Phosphoenolpyruvate + H+ + dGDP <-> dGTP + Pyruvate  (cytosol)
   Genes: gva:HMPREF0424_0607

4. GTP:pyruvate 2-O-phosphotransferase (rxn35442_c), EC 2.7.1.40
   Phosphoenolpyruvate + GDP + H+ <-> Pyruvate + GTP  (cytosol)
   Genes: gva:HMPREF0424_0607

5. dATP:pyruvate 2-O-phosphotransferase (rxn35439_c), EC 2.7.1.40
   Phosphoenolpyruvate + H+ + dADP <-> dATP + Pyruvate  (cytosol)
   Genes: gva:HMPREF0424_0607

6. 2'-Deoxyguanosine 5'-triphosphate diphosphohydrolase (rxn32974_c), EC 3.6.1.-, 3.6.1.19
   H2O + dGTP -> PPi + 2 H+ + dGMP  (cytosol)
   Genes: cst:CLOST_0588 or gva:HMPREF0424_0340 or hadh:FRZ61_49710

7. dGTP triphosphohydrolase (rxn01352_c), EC 3.1.5.1
   H2O + dGTP <-> Deoxyguanosine + Triphosphate + H+  (cytosol)
   Genes: gva:HMPREF0424_1051

8. 2'-Deoxyadenosine 5'-diphosphate:oxidized-thioredoxin (rxn30428_c), EC 1.17.4.1
   ADP + trdrd <-> dADP + H2O + trdox  (cytosol)
   Genes: naa:Nps_03390 or jpo:G7058_09485 or gva:HMPREF0424_0177 or gvg:HMPREF0421_21333

9. Atp:Damp Phosphotransferase (rxn32473_c), EC 2.7.4.11, 2.7.4.3
   dAMP + ATP + H+ <-> ADP + dADP  (cytosol)
   Genes: gva:HMPREF0424_0272

10. Adenylate Cyclase, Nucleus (rxn35429_c), EC 4.6.1.1
   ATP -> PPi + cAMP + H+  (cytosol)
   Genes: rhl:LPU83_pLPU83d0820 or lfs:HFV01_24045 or arp:NIES39_A07050 or same:SAMCFNEI73_pA0217 or aba:Acid345_2395 or ter:Tery_3412

11. Guanylate Cyclase, Nucleus (rxn35443_c), EC 4.6.1.1, 4.6.1.2
   GTP -> cGMP + PPi + H+  (cytosol)
   Genes: rhl:LPU83_pLPU83d0820 or lfs:HFV01_24045 or arp:NIES39_A07050 or same:SAMCFNEI73_pA0217 or aba:Acid345_2395 or ter:Tery_3412

12. 2'-Deoxyinosine-5'-triphosphate pyrophosphohydrolase (rxn02518_c), EC 3.6.1.-, 3.6.1.19
   dITP + H2O -> dIMP + PPi + 2 H+  (cytosol)
   Genes: cst:CLOST_0588 or gva:HMPREF0424_0340 or hadh:FRZ61_49710

13. GTP diphosphohydrolase (diphosphate-forming) (rxn33568_c), EC 3.6.1.19, 3.6.1.8
   H2O + GTP -> PPi + 2 H+ + GMP  (cytosol)
   Genes: cst:CLOST_0588 or gva:HMPREF0424_0340 or hadh:FRZ61_49710

14. Guanylate Kinase (rxn32176_c), EC 2.7.4.8
   GMP + ATP + H+ <-> ADP + GDP  (cytosol)
   Genes: gva:HMPREF0424_0915

15. Inosine 5'-triphosphate pyrophosphohydrolase (rxn32148_c), EC 3.6.1.-, 3.6.1.19, 3.6.1.8
   ITP + H2O -> IMP + PPi + 2 H+  (cytosol)
   Genes: cst:CLOST_0588 or gva:HMPREF0424_0340 or hadh:FRZ61_49710

16. IMP dehydrogenase (rxn27944_c), EC 1.1.1.205
   H2O + NAD + IMP <-> NADH + H+ + XMP  (cytosol)
   Genes: gva:HMPREF0424_0814 or gva:HMPREF0424_1082 or bed:BTURN675_524

17. Gmp Synthetase (rxn27919_c), EC 6.3.4.1, 6.3.5.2
   ATP + NH3 + XMP -> PPi + AMP + 3 H+ + GMP  (cytosol)
   Genes: gva:HMPREF0424_0626

18. GMP synthase (rxn38134_c), EC 6.3.5.2
   H2O + ATP + L-Glutamine + XMP -> PPi + AMP + L-Glutamate + 3 H+ + GMP  (cytosol)
   Genes: gva:HMPREF0424_0626

19. ADENYLOSUCCINATE-SYNTHASE-RXN (rxn27686_c), EC 6.3.4.4
   GTP + L-Aspartate + IMP -> Phosphate + GDP + 2 H+ + Adenylosuccinate  (cytosol)
   Genes: gva:HMPREF0424_0115

20. 6-N-(1,2-dicarboxyethyl)AMP AMP-lyase (rxn27708_c), EC 4.3.2.2
   Adenylosuccinate <-> AMP + Fumarate  (cytosol)
   Genes: gva:HMPREF0424_0707

21. 6-N-(1,2-Dicarboxyethyl)Amp Amp-Lyase (rxn35698_c), EC 4.3.2.2
   SAICAR <-> Fumarate + AICAR  (cytosol)
   Genes: gva:HMPREF0424_0707

22. 10-Formyltetrahydrofolate:5'-phosphoribosyl-5-amino-4- (rxn27692_c), EC 2.1.2.3
   10-Formyltetrahydrofolate + AICAR <-> FAICAR + Tetrahydrofolate  (cytosol)
   Genes: gva:HMPREF0424_0832

23. Phosphoribosylglycinamide Formyltransferase (rxn32750_c), EC 2.1.2.2
   10-Formyltetrahydrofolate + GAR <-> H+ + Tetrahydrofolate + N-Formyl-GAR  (cytosol)
   Genes: gva:HMPREF0424_1029

24. Phosphoribosylformylglycinamidine Synthase (rxn32174_c), EC 6.3.5.3
   H2O + ATP + L-Glutamine + N-Formyl-GAR -> ADP + Phosphate + L-Glutamate + H+ + 5'-Phosphoribosylformylglycinamidine  (cytosol)
   Genes: gva:HMPREF0424_1031

25. Phosphoribosylformylglycinamidine Cyclo-Ligase (rxn32851_c), EC 6.3.3.1
   5'-Phosphoribosylformylglycinamidine + ATP <-> AIR + ADP + Phosphate + H+  (cytosol)
   Genes: gva:HMPREF0424_1033 or ruk:A4V00_16220 or clt:CM240_2724

26. 5-Amino-1-(5-Phospho-D-Ribosyl)Imidazole:Carbon-Dioxide Ligase (Adp-Forming) (rxn05114_c), EC 6.3.4.18
   ATP + H2CO3 + AIR -> 5-phosphoribosyl-5-carboxyaminoimidazole + ADP + Phosphate + 2 H+  (cytosol)
   Genes: gva:HMPREF0424_1039

27. IMP 1,2-hydrolase (decyclizing) (rxn30710_c), EC 2.1.2.3, 3.5.4.10
   FAICAR -> H2O + IMP  (cytosol)
   Genes: gva:HMPREF0424_0832

28. 5-carboxyamino-1-(5-phospho-D-ribosyl)imidazole carboxymutase (rxn05115_c), EC 5.4.99.18
   5'-Phosphoribosyl-4-carboxy-5-aminoimidazole -> 5-phosphoribosyl-5-carboxyaminoimidazole + H+  (cytosol)
   Genes: gva:HMPREF0424_1038

29. Gtp Diphosphokinase (rxn33193_c), EC 2.7.6.5
   ATP + GTP <-> Guanosine 5'-triphosphate,3'-diphosphate + AMP + 2 H+  (cytosol)
   Genes: gva:HMPREF0424_0704 or gva:HMPREF0424_1091

30. Guanosine-5'-Triphosphate,3'-Diphosphate Pyrophosphatase (rxn33412_c), EC 3.6.1.11, 3.6.1.40
   H2O + Guanosine 5'-triphosphate,3'-diphosphate -> Phosphate + H+ + Guanosine 3',5'-bis(diphosphate)  (cytosol)
   Genes: gva:HMPREF0424_0667

31. Guanosine-3',5'-bis(diphosphate) 3'-pyrophosphohydrolase (rxn33062_c), EC 3.1.7.2
   Guanosine 3',5'-bis(diphosphate) + H2O -> PPi + GDP  (cytosol)
   Genes: gva:HMPREF0424_0704

32. Sulfate Adenylyltransferase (rxn33490_c), EC 2.7.7.4
   APS + PPi -> Sulfate + ATP  (cytosol)
   Genes: azt:TSH58p_03810 or rpd:RPD_1153 or gak:X907_0578 or abq:ABAZ39_06030 or pmob:HG718_01310 or bsym:CIT39_26695

33. Adenylylsulfate Kinase (rxn27688_c), EC 2.7.1.25
   ATP + APS <-> 3-phosphoadenylylsulfate + ADP + H+  (cytosol)
   Genes: azt:TSH58p_03810 or rpd:RPD_1153 or gak:X907_0578 or abq:ABAZ39_06030 or pmob:HG718_01310 or bsym:CIT39_26695

34. APS:ATP adenylyltransferase (rxn35431_c), EC 2.7.7.53
   ATP + APS -> AppppA + Sulfate + H+  (cytosol)
   Genes: noy:EXE57_16890

35. P1,P4-Bis(5'-Adenosyl)-Tetraphosphate Adenylohydrolase (rxn00133_c), EC 3.6.1.17, 3.6.1.61
   H2O + AppppA <-> ATP + AMP + H+  (cytosol)
   Genes: pas:Pars_2202 or tth:TT_C1859

36. ADP:ATP adenylyltransferase (rxn35428_c), EC 2.7.7.53
   ATP + ADP -> Phosphate + H+ + AppppA  (cytosol)
   Genes: noy:EXE57_16890

37. 1-(5'-Phosphoribosyl)-5-Amino-4-Imidazolecarboxamide:Pyrophosphate Phosphoribosyltransferase (rxn03039_c), EC 2.4.2.7
   5-Amino-4-imidazolecarboxyamide + PRPP -> AICAR + PPi + H+  (cytosol)
   Genes: syf:Synpcc7942_2454 or gva:HMPREF0424_0834

38. Glutamine Ribosylpyrophosphate 5-Phosphate Amidotransferase (rxn28100_c), EC 2.4.2.14
   H2O + L-Glutamine + PRPP -> 5-Phosphoribosylamine + PPi + L-Glutamate + H+  (cytosol)
   Genes: gva:HMPREF0424_1032

39. Phosphoribosylglycinamide Synthetase (rxn27916_c), EC 6.3.4.13
   ATP + Glycine + 5-Phosphoribosylamine -> ADP + Phosphate + H+ + GAR  (cytosol)
   Genes: gva:HMPREF0424_1034

40. Inosinase (rxn37600_c), EC 3.2.2.1, 3.2.2.2
   Inosine + H2O <-> HYXN + beta-D-Ribofuranose  (cytosol)
   Genes: gva:HMPREF0424_0577 or gvg:HMPREF0421_21146 or gvh:HMPREF9231_0670

41. Hypoxanthine Phosphoribosyltransferase (rxn32969_c), EC 2.4.2.8
   HYXN + PRPP -> PPi + H+ + IMP  (cytosol)
   Genes: gva:HMPREF0424_1133

42. Guanosine ribohydrolase (rxn15229_c), EC 3.2.2.1
   Guanosine + H2O <-> Guanine + beta-D-Ribofuranose  (cytosol)
   Genes: gva:HMPREF0424_0577 or gvg:HMPREF0421_21146 or gvh:HMPREF9231_0670

43. Diphosphate 5-Phospho-Alpha-D-Ribosyltransferase (rxn32386_c), EC 2.4.2.22, 2.4.2.7, 2.4.2.8
   Guanine + PRPP -> PPi + H+ + GMP  (cytosol)
   Genes: gva:HMPREF0424_1133 or syf:Synpcc7942_2454 or gva:HMPREF0424_0834 or gva:HMPREF0424_0364

44. N-Ribosyladenine Ribohydrolase (rxn37586_c), EC 3.2.2.1, 3.2.2.7
   Adenosine + H2O <-> Adenine + beta-D-Ribofuranose  (cytosol)
   Genes: gva:HMPREF0424_0577 or gvg:HMPREF0421_21146 or gvh:HMPREF9231_0670

45. ADENPRIBOSYLTRAN-RXN (rxn38024_c), EC 2.4.2.7, 2.4.2.8
   Adenine + PRPP -> PPi + AMP + H+  (cytosol)
   Genes: gva:HMPREF0424_1133 or syf:Synpcc7942_2454 or gva:HMPREF0424_0834

46. Amp Phosphoribohydrolase (rxn15018_c), EC 3.2.2.4
   H2O + AMP <-> alpha-D-Ribose 5-phosphate + Adenine  (cytosol)
   Genes: prag:EKN56_03970

47. RXN0-363 (rxn32246_c), EC 3.2.2.1, 3.2.2.8
   Xanthosine + H2O <-> D-Ribose + XAN  (cytosol)
   Genes: gva:HMPREF0424_0577 or gvg:HMPREF0421_21146 or gvh:HMPREF9231_0670

48. Xmp:Pyrophosphate Phosphoribosyltransferase (rxn33365_c), EC 2.4.2.22, 2.4.2.8
   XAN + PRPP -> PPi + H+ + XMP  (cytosol)
   Genes: gva:HMPREF0424_1133 or gva:HMPREF0424_0364

49. 3.6.4.9-RXN (rxn38233_c), EC 3.6.1.15, 3.6.1.3, 3.6.1.5
   H2O + ATP -> ADP + Phosphate + H+  (cytosol)
   Genes: opr:Ocepr_0567 or cmq:B840_02390 or shl:Shal_2867 or cki:Calkr_2296

50. P1,P4-Bis(5'-nucleosyl)-tetraphosphate nucleotidohydrolase (rxn02020_c), EC 3.6.1.17
   XppppX + H2O -> H+ + XMP + XTP  (cytosol)
   Genes: pas:Pars_2202 or tth:TT_C1859

51. XTP pyrophosphohydrolase (rxn01962_c), EC 3.6.1.-, 3.6.1.19, 3.6.1.66
   XTP + H2O -> XMP + PPi + 2 H+  (cytosol)
   Genes: cst:CLOST_0588 or gva:HMPREF0424_0340 or hadh:FRZ61_49710

52. Bis(5'-Nucleosyl)-Tetraphosphatase (Asymmetrical) (rxn32324_c), EC 3.6.1.17
   GppppG + H2O -> GTP + H+ + GMP  (cytosol)
   Genes: pas:Pars_2202 or tth:TT_C1859

53. Phosphoribosylaminoimidazole-Succinocarboxamide Synthetase (rxn37546_c), EC 6.3.2.6
   ATP + L-Aspartate + 5'-Phosphoribosyl-4-carboxy-5-aminoimidazole -> ADP + Phosphate + 2 H+ + SAICAR  (cytosol)
   Genes: gva:HMPREF0424_1030

54. Allantoinase (rxn19141_c), EC 3.5.2.5
   (S)-(+)-allantoin + H2O -> Allantoate + H+  (cytosol)
   Genes: gva:HMPREF0424_0775

55. Allantoate deiminase (rxn33359_c), EC 3.5.3.9
   H2O + 2 H+ + Allantoate <-> Ureidoglycine + CO2 + NH3  (cytosol)
   Genes: gva:HMPREF0424_0773

56. Adenylokinase (rxn27685_c), EC 2.7.4.3
   ATP + AMP + H+ <-> 2 ADP  (cytosol)
   Genes: gva:HMPREF0424_0272